soybean saponin I biosynthesis

Organism: Helianthus annuus
Source: SunflowerCyc enzyme list, placed on PMN pathways by enzyme name (computationally predicted pathway/genome database)

Identifier: PWY-5203
Pathway class: Triterpenoid Biosynthesis
Linked pathways: (3S)-2,3-epoxy-2,3-dihydrosqualene -> α-amyrin biosynthesis -> lupeol biosynthesis -> epoxysqualene biosynthesis
Evidence in the reference record: computational

Summary (from the reference record of this pathway):
General background: Saponins are glycosides of triterpenoid (this pathway) or steroidal aglycones (phytosterol biosynthesis (plants)) with a varying number of sugar side chains. Saponins are especially enriched in plant epidermal cells forming a protective surfactant that forms a soapy froth when mixed with water [PMID 12188349]. Found among a wide variety of plants legumes constitute a major source of saponins [PMID 12644640]. The saponins isolated from soybean and other legumes, also referred to as soyasaponins, are derived from triterpenoid aglycones such as soyasapogenol A, B, E, medicagenic acid, hederagenin and bayogenin which have been identified through metabolic profiling [PMID 11830145]. Saponins possess a number of biological activities that have been intensively investigated over the last few decades. Extracts of plants rich on saponins have been demonstrated to have allelopathic, antiflammatory, hemolytic, cholesterol lowering [PMID 10540988] and anticancer properties [PMID 15134504] but are also known to reduce the digestibility in ruminants [PMID 8726748] [PMID 10552705] and to be generally toxic to cold blooded animals and insects. The diversity in conjugation of saponins increases the biological activity of those compounds compared to their aglycone (sapogenin) complements [PMID 11344312]. In addition, saponin has been successfully tested as a cleaning agent for remediation of heavy metal contaminated soils [PMID 12365835]. However, the physiological significance of saponins in plants remains poorly understood and requires further research. About the pathway: The first committed step in the biosynthesis of triterpenoid saponins is the cyclization of 2,3-oxidosqualene, a common intermediate in the biosynthesis of terpenoids that marks both a branching point for phytosterols and triterpenoid biosyntheses [PMID 11510484] and primary (sterols) and secondary (triterpenoids) metabolism [PMID 9746369]. The reaction is carried out by a specific oxidosqualene cyclase (OSC), i.e. β-amyrin synthase (bAS) that catalyzes the formation of β-amyrin and is inducible upon treatment with methyljasmonate [PMID 12721381]. β-amyrin is the central compound that represents another branch point in the saponin biosynthesis and can be converted into at least five different triterpenoid aglycones in legumes [PMID 12492844].The cyclization of 2,3-oxidosqualene can generate more than 80 different skeleton types leading to tetra- and pentacyclic compounds via multiple (8-10) asymmetric centres in one single enzymatic step [PMID 14751299]. That clearly indicates the high stereospecificity of the enzyme involved in a series of intermediate reactions which mechanism has been thoroughly investigated [PMID 9746369]. The further decoration of β-amyrin towards the synthesis of soyasaponins involves hydroxylation and glycosylation reactions. In analogy to a series of similar oxidative reactions involved in the biosynthesis of brassinosteroids (brassinosteroid biosynthesis I, brassinosteroid biosynthesis II) the involvement of cytochrome P450 dependent monooxygenases have been expected for the formation of soysaponin [PMID 12644640] [PMID 14751299]. Just recently the characterization of a 24-hydroxylase being able to hydroxylate both β-amyrin to form olean-12-ene-3beta,24-diol and sophoradiol to generate soyasapogenol B has been reported [PMID 16478469]. The other steps of the pathway (C-22-hydroxylation) leading to soyasapogenol and/or relevant intermediates are also anticipated to be carried out by cytochrome P450's. The remaining reaction of the pathway concerns the attachment of glucuronic acid to the sapogenin leading to the formation of soyasapogenol B-3-O-β-glucuronide, the first step in a series of glycosylations that have not yet been experimentally distinguished. The catalyzing enzyme UDP-glucuronic acid:soyasapogenol glucuronosyltransferase (UGASGT) has been isolated from Glycine max and remains so far the only characterized glycosylation enzyme in the saponin biosynthesis [PMID 12172845].

Reactions in order:
1. (3S)-2,3-epoxy-2,3-dihydrosqualene => β-amyrin (EC 5.4.99.39; RXN-7570)
   enzyme: beta-amyrin synthase, encoded by HanXRQChr04g0114271, HanXRQChr13g0414221, HanXRQChr01g0004391, HanXRQChr06g0180521, HanXRQChr03g0083231, HanXRQChr03g0083571
2. β-amyrin + a reduced two electron carrier + dioxygen => 24-hydroxy-β-amyrin + an oxidized electron carrier + H2O (EC 1.14.99.43; RXN-8082)
   no enzyme is linked to this step in the database
3. H+ + 24-hydroxy-β-amyrin + NADPH + dioxygen => soyasapogenol B + NADP+ + H2O (EC 1.14.13; RXN-8085)
   no enzyme is linked to this step in the database
4. H+ + β-amyrin + NADPH + dioxygen => sophoradiol + NADP+ + H2O (EC 1.14.13; RXN-8083)
   no enzyme is linked to this step in the database
   follows step 1
5. sophoradiol + a reduced two electron carrier + dioxygen => soyasapogenol B + an oxidized electron carrier + H2O (EC 1.14.99.43; RXN-8084)
   no enzyme is linked to this step in the database
6. UDP-α-D-glucuronate + soyasapogenol B => H+ + UDP + soyasapogenol B-3-O-β-glucuronide (EC 2.4.1.262; RXN-8086)
   no enzyme is linked to this step in the database
   follows step 3
7. UDP-α-D-galactose + soyasapogenol B-3-O-β-glucuronide => H+ + UDP + soyasaponin III (EC 2.4.1.272; RXN-12319)
   no enzyme is linked to this step in the database
8. UDP-β-L-rhamnose + soyasaponin III => H+ + UDP + soyasaponin I (EC 2.4.1.273; RXN-12320)
   enzyme: soyasaponin III rhamnosyltransferase, encoded by HanXRQChr04g0119931, HanXRQChr12g0369001, HanXRQChr14g0444321, HanXRQChr14g0444241, HanXRQChr14g0444281, HanXRQChr14g0444361, HanXRQChr14g0444331, HanXRQChr14g0444251, HanXRQChr14g0444351, HanXRQChr14g0444261, HanXRQChr15g0483081, HanXRQChr08g0227181

Genes (18): HanXRQChr04g0114271, HanXRQChr13g0414221, HanXRQChr01g0004391, HanXRQChr06g0180521, HanXRQChr03g0083231, HanXRQChr03g0083571, HanXRQChr04g0119931, HanXRQChr12g0369001, HanXRQChr14g0444321, HanXRQChr14g0444241, HanXRQChr14g0444281, HanXRQChr14g0444361, HanXRQChr14g0444331, HanXRQChr14g0444251, HanXRQChr14g0444351, HanXRQChr14g0444261, HanXRQChr15g0483081, HanXRQChr08g0227181
